MapMan bin: Lipid metabolism > sphingolipid biosynthesis > sphingoid long-chain base kinase
Species: Salvia bowleyana
Database: MapMan bin assignment (PLAZA 5.0)
Identifier: 5.4.8
Parent bin: Lipid metabolism > sphingolipid biosynthesis

Genes assigned to this bin (1):
- SalBow6G5617
